MapMan bin: RNA processing > RNA modification
Species: Davidia involucrata
Database: MapMan bin assignment (PLAZA 5.0)
Identifier: 16.5
Parent bin: RNA processing
Child terms with annotated genes: RNA processing > RNA modification > adenosine deamination (3); RNA processing > RNA modification > histidine-tRNA maturation (1); RNA processing > RNA modification > tRNA-derived fragment biogenesis (13); RNA processing > RNA modification > N6-threonylcarbamoylation (9); RNA processing > RNA modification > pseudouridylation (17); RNA processing > RNA modification > dihydrouridylation (6); RNA processing > RNA modification > thiolation (7); RNA processing > RNA modification > methylthiolation (1); RNA processing > RNA modification > tRNA methylation (28); RNA processing > RNA modification > mRNA methylation (26); RNA processing > RNA modification > acetylation (3)

RNA processing > RNA modification > adenosine deamination (3):
Dinv43791 Dinv41177 Dinv22054

RNA processing > RNA modification > histidine-tRNA maturation (1):
- Dinv19467

RNA processing > RNA modification > tRNA-derived fragment biogenesis (13):
Dinv34153, Dinv34151, Dinv34986, Dinv06535, Dinv33762, Dinv28783, Dinv25964, Dinv07638, Dinv16652, Dinv06510, Dinv34984, Dinv44405, Dinv34152

RNA processing > RNA modification > N6-threonylcarbamoylation (9):
- Dinv22743
- Dinv29265
- Dinv32752
- Dinv32753
- Dinv33336
- Dinv34783
- Dinv35345
- Dinv41291
- Dinv43691

RNA processing > RNA modification > pseudouridylation (17):
Dinv07482, Dinv11204, Dinv12612, Dinv13659, Dinv13660, Dinv14559, Dinv15766, Dinv23185, Dinv25724, Dinv28707, Dinv29501, Dinv30881, Dinv31358, Dinv31889, Dinv31908, Dinv31911, Dinv41018

RNA processing > RNA modification > dihydrouridylation (6):
Dinv09346 Dinv23446 Dinv26852 Dinv26994 Dinv30022 Dinv36989

RNA processing > RNA modification > thiolation (7):
- Dinv12483
- Dinv19592
- Dinv32413
- Dinv39573
- Dinv39604
- Dinv40789
- Dinv43747

RNA processing > RNA modification > methylthiolation (1):
- Dinv41744

RNA processing > RNA modification > tRNA methylation (28):
- Dinv37073
- Dinv39509
- Dinv15338
- Dinv31836
- Dinv04004
- Dinv32755
- Dinv12097
- Dinv37942
- Dinv41576
- Dinv33158
- Dinv44727
- Dinv34912
- Dinv36547
- Dinv35088
- Dinv33857
- Dinv24234
- Dinv13221
- Dinv07265
- Dinv02850
- Dinv08360
- Dinv07263
- Dinv13059
- Dinv25135
- Dinv34775
- Dinv33748
- Dinv30362
- Dinv12436
- Dinv12098

RNA processing > RNA modification > mRNA methylation (26):
Dinv03649, Dinv05316, Dinv07483, Dinv11262, Dinv12007, Dinv12344, Dinv12625, Dinv13485, Dinv13548, Dinv13869, Dinv15619, Dinv17816, Dinv19415, Dinv20033, Dinv20317, Dinv20618, Dinv24284, Dinv26493, Dinv28407, Dinv29540, Dinv31767, Dinv32968, Dinv33626, Dinv37091, Dinv38555,
Dinv40081

RNA processing > RNA modification > acetylation (3):
- Dinv19469
- Dinv22152
- Dinv36213
